Heme biosynthesis in Archaeoglobus fulgidus DSM 4304

Genome GCF_000008665.1 (Euryarchaeota); 10 of 14 orthologous groups present.

- GlnS, Glutamyl-tRNA synthetase (COG0008; EC 6.1.1.17): AF_RS01305 (WP_010877771.1, 551 aa)
- HemA, Glutamyl-tRNA reductase (COG0373; EC 1.2.1.70): AF_RS09920 (WP_010879467.1, 437 aa)
- HemL, Glutamate-1-semialdehyde aminotransferase (COG0001; EC 5.4.3.8): AF_RS06270 (WP_010878736.1, 418 aa)
- HemB, Delta-aminolevulinic acid dehydratase (porphobilinogen synthase) (COG0113; EC 4.2.1.24): AF_RS09915 (WP_244372762.1, 303 aa)
- HemC, Porphobilinogen deaminase (COG0181; EC 2.5.1.61): AF_RS06275 (WP_010878737.1, 289 aa)
- HemD, Uroporphyrinogen-III synthase (COG1587; EC 4.2.1.75): AF_RS00570 (WP_010877630.1, 226 aa)
- HemE, Uroporphyrinogen-III decarboxylase (COG0407; EC 4.1.1.37): AF_RS00025 (WP_010877521.1, 417 aa), AF_RS00050 (WP_010877526.1, 416 aa)
- FldA, Protoporphyrinogen IX dehydrogenase (menaquionone) (COG0716; EC 1.3.5.3): AF_RS11750 (WP_010879821.1, 148 aa)
- HemY, Protoporphyrinogen IX oxidase (COG1232; EC 1.3.3.4): AF_RS08745 (WP_010879234.1, 404 aa)
- CysG2, Siroheme synthase (precorrin-2 oxidase/ferrochelatase domain) (COG1648; EC 1.3.1.76): AF_RS08020 (WP_048064420.1, 230 aa)
Not found in this genome: HemF (COG0408), HemN (COG0635), HemJ (COG1981), HemH (COG0276)
